D-Amino acid metabolism - Caldilinea aerophila
KEGG pathway cap00470
Organism: Caldilinea aerophila (Prokaryotes > Bacteria > Chloroflexota > Caldilinea)
Genes are placed on KEGG's reference pathway by orthology. The organism may not use every step.
Class: Metabolism > Metabolism of other amino acids

Reactions
  L-Alanine <=> D-Alanine (R00401, EC 5.1.1.1). Catalysed by alanine racemase: alr (CLDAP_12500).
  D-Alanine => D-Alanyl-D-alanine. ATP + 2 D-Alanine <=> ADP + Orthophosphate + D-Alanyl-D-alanine (R01150, EC 6.3.2.4). Catalysed by D-alanine-D-alanine ligase: ddl (CLDAP_38050).
  D-Glutamine => D-Glutamate. D-Glutamine + H2O <=> D-Glutamate + Ammonia (R01579, EC 3.5.1.2). Catalysed by phosphoribosylformylglycinamidine synthase subunit PurQ / glutaminase: purQ (CLDAP_04990).
  D-Glutamate => UDP-N-acetylmuramoyl-L-alanyl-D-glutamate. ATP + UDP-N-acetylmuramoyl-L-alanine + D-Glutamate <=> ADP + Orthophosphate + UDP-N-acetylmuramoyl-L-alanyl-D-glutamate (R02783, EC 6.3.2.9). Catalysed by UDP-N-acetylmuramoylalanine--D-glutamate ligase: murD (CLDAP_38120).
  N-Acetyl-D-glutamate <=> N-Acetyl-L-glutamate (R13097, EC 5.1.1.25). Catalysed by L-Ala-D/L-Glu epimerase / N-acetyl-D-glutamate racemase: CLDAP_08930.
  D-Proline => 5-Aminopentanoate. 5-Aminopentanoate <=> D-Proline (R02825, EC 1.21.4.1). Catalysed by D-proline reductase (dithiol) PrdB: prdB (CLDAP_39700).
  meso-2,6-Diaminoheptanedioate => L-Lysine. meso-2,6-Diaminoheptanedioate <=> L-Lysine + CO2 (R00451, EC 4.1.1.20). Catalysed by diaminopimelate decarboxylase: lysA (CLDAP_31520).
